One subsystem of EMBL GEMs Dethiobacter alkaliphilus AHT 1, a genome-scale metabolic model of Dethiobacter alkaliphilus AHT 1: 94 reactions and 36 genes.
The model file names no subsystems; reactions are grouped by the subsystem or pathway that their identifiers have in BiGG, VMH, KEGG or MetaCyc, so a group may be only a fragment of its pathway.

1. 3-oxoacyl-[acyl-carrier-protein] reductase (n-C4:0), EC 1.1.1.100
   Acetoacetyl-ACP + H+ + NADPH <-> (3R)-3-Hydroxyacyl-[acyl-carrier protein] + NADP+  (cytosol)
   Genes: WP_008517003.1

2. 3-hydroxyacyl-[acyl-carrier-protein] dehydratase (n-C4:0), EC 4.2.1.58
   (3R)-3-Hydroxyacyl-[acyl-carrier protein] -> But-2-enoyl-[acyl-carrier protein] + H2O  (cytosol)
   Genes: WP_008515668.1

3. Enoyl-[acyl-carrier-protein] reductase (NADH) (n-C4:0), EC 2.3.1.-
   But-2-enoyl-[acyl-carrier protein] + H+ + NADH -> Butyryl-ACP (n-C4:0ACP) + NAD+  (cytosol)
   Genes: WP_008517001.1

4. 3-oxoacyl-[acyl-carrier-protein] synthase (n-C6:0), EC 2.3.1.86
   Butyryl-ACP (n-C4:0ACP) + H+ + Malonyl-[acyl-carrier protein] -> 3-Oxohexanoyl-[acyl-carrier protein] + Acyl carrier protein + CO2  (cytosol)
   Genes: WP_008517000.1 or WP_008517006.1

5. 3-oxoacyl-[acyl-carrier-protein] reductase (n-C6:0), EC 2.3.1.86
   3-Oxohexanoyl-[acyl-carrier protein] + H+ + NADPH <-> (R)-3-Hydroxyhexanoyl-[acyl-carrier protein] + NADP+  (cytosol)
   Genes: WP_008517003.1

6. 3-hydroxyacyl-[acyl-carrier-protein] dehydratase (n-C6:0), EC 4.2.1.59
   (R)-3-Hydroxyhexanoyl-[acyl-carrier protein] -> H2O + Trans-Hex-2-enoyl-[acyl-carrier protein]  (cytosol)
   Genes: WP_008515668.1

7. Enoyl-[acyl-carrier-protein] reductase (NADH) (n-C6:0), EC 2.3.1.-
   H+ + NADH + Trans-Hex-2-enoyl-[acyl-carrier protein] -> Hexanoyl-ACP (n-C6:0ACP) + NAD+  (cytosol)
   Genes: WP_008517001.1

8. 3-oxoacyl-[acyl-carrier-protein] synthase (n-C8:0), EC 2.3.1.86
   H+ + Hexanoyl-ACP (n-C6:0ACP) + Malonyl-[acyl-carrier protein] -> 3-Oxooctanoyl-[acyl-carrier protein] + Acyl carrier protein + CO2  (cytosol)
   Genes: WP_008517000.1 or WP_008517006.1

9. 3-oxoacyl-[acyl-carrier-protein] reductase (n-C8:0), EC 2.3.1.86
   3-Oxooctanoyl-[acyl-carrier protein] + H+ + NADPH <-> (R)-3-Hydroxyoctanoyl-[acyl-carrier protein] + NADP+  (cytosol)
   Genes: WP_008517003.1

10. 3-hydroxyacyl-[acyl-carrier-protein] dehydratase (n-C8:0), EC 4.2.1.59
   (R)-3-Hydroxyoctanoyl-[acyl-carrier protein] -> H2O + Trans-Oct-2-enoyl-[acyl-carrier protein]  (cytosol)
   Genes: WP_008515668.1

11. Enoyl-[acyl-carrier-protein] reductase (NADH) (n-C8:0), EC 2.3.1.-
   H+ + NADH + Trans-Oct-2-enoyl-[acyl-carrier protein] -> NAD+ + Octanoyl-ACP (n-C8:0ACP)  (cytosol)
   Genes: WP_008517001.1

12. 3-oxoacyl-[acyl-carrier-protein] synthase (n-C10:0), EC 2.3.1.86
   H+ + Malonyl-[acyl-carrier protein] + Octanoyl-ACP (n-C8:0ACP) -> 3-Oxodecanoyl-[acyl-carrier protein] + Acyl carrier protein + CO2  (cytosol)
   Genes: WP_008517000.1 or WP_008517006.1

13. 3-oxoacyl-[acyl-carrier-protein] reductase (n-C10:0), EC 2.3.1.86
   3-Oxodecanoyl-[acyl-carrier protein] + H+ + NADPH <-> (R)-3-Hydroxydecanoyl-[acyl-carrier protein] + NADP+  (cytosol)
   Genes: WP_008517003.1

14. 3-hydroxyacyl-[acyl-carrier-protein] dehydratase (n-C10:0), EC 4.2.1.59
   (R)-3-Hydroxydecanoyl-[acyl-carrier protein] -> H2O + Trans-Dec-2-enoyl-[acyl-carrier protein]  (cytosol)
   Genes: WP_008515668.1

15. Enoyl-[acyl-carrier-protein] reductase (NADH) (n-C10:0), EC 2.3.1.-
   H+ + NADH + Trans-Dec-2-enoyl-[acyl-carrier protein] -> Decanoyl-ACP (n-C10:0ACP) + NAD+  (cytosol)
   Genes: WP_008517001.1

16. 3-oxoacyl-[acyl-carrier-protein] synthase (n-C12:0), EC 2.3.1.86
   Decanoyl-ACP (n-C10:0ACP) + H+ + Malonyl-[acyl-carrier protein] -> 3-Oxododecanoyl-[acyl-carrier protein] + Acyl carrier protein + CO2  (cytosol)
   Genes: WP_008517000.1 or WP_008517006.1

17. 3-oxoacyl-[acyl-carrier-protein] reductase (n-C12:0), EC 2.3.1.86
   3-Oxododecanoyl-[acyl-carrier protein] + H+ + NADPH <-> (R)-3-Hydroxydodecanoyl-[acyl-carrier protein] + NADP+  (cytosol)
   Genes: WP_008517003.1

18. 3-hydroxyacyl-[acyl-carrier-protein] dehydratase (n-C12:0), EC 4.2.1.59
   (R)-3-Hydroxydodecanoyl-[acyl-carrier protein] -> H2O + Trans-Dodec-2-enoyl-[acyl-carrier protein]  (cytosol)
   Genes: WP_008515668.1

19. Enoyl-[acyl-carrier-protein] reductase (NADH) (n-C12:0), EC 2.3.1.-
   H+ + NADH + Trans-Dodec-2-enoyl-[acyl-carrier protein] -> Dodecanoyl-ACP (n-C12:0ACP) + NAD+  (cytosol)
   Genes: WP_008517001.1

20. 3-oxoacyl-[acyl-carrier-protein] synthase (n-C14:0), EC 2.3.1.86
   Dodecanoyl-ACP (n-C12:0ACP) + H+ + Malonyl-[acyl-carrier protein] -> 3-Oxotetradecanoyl-[acyl-carrier protein] + Acyl carrier protein + CO2  (cytosol)
   Genes: WP_008517000.1 or WP_008517006.1

21. 3-oxoacyl-[acyl-carrier-protein] reductase (n-C14:0), EC 2.3.1.86
   3-Oxotetradecanoyl-[acyl-carrier protein] + H+ + NADPH <-> (R)-3-Hydroxytetradecanoyl-[acyl-carrier protein] + NADP+  (cytosol)
   Genes: WP_008517003.1

22. 3-hydroxyacyl-[acyl-carrier-protein] dehydratase (n-C14:0), EC 4.2.1.59
   (R)-3-Hydroxytetradecanoyl-[acyl-carrier protein] -> H2O + Trans-Tetradec-2-enoyl-[acyl-carrier protein]  (cytosol)
   Genes: WP_008515668.1

23. Enoyl-[acyl-carrier-protein] reductase (NADH) (n-C14:0), EC 2.3.1.-
   H+ + NADH + Trans-Tetradec-2-enoyl-[acyl-carrier protein] -> Myristoyl-ACP (n-C14:0ACP) + NAD+  (cytosol)
   Genes: WP_008517001.1

24. 3-oxoacyl-[acyl-carrier-protein] synthase (n-C16:0), EC 2.3.1.86
   H+ + Malonyl-[acyl-carrier protein] + Myristoyl-ACP (n-C14:0ACP) -> 3-Oxohexadecanoyl-[acyl-carrier protein] + Acyl carrier protein + CO2  (cytosol)
   Genes: WP_008517000.1 or WP_008517006.1

25. 3-oxoacyl-[acyl-carrier-protein] reductase (n-C16:0), EC 2.3.1.86
   3-Oxohexadecanoyl-[acyl-carrier protein] + H+ + NADPH <-> R-3-hydroxypalmitoyl-[acyl-carrier protein] + NADP+  (cytosol)
   Genes: WP_008517003.1

26. 3-hydroxyacyl-[acyl-carrier-protein] dehydratase (n-C16:0), EC 4.2.1.59
   R-3-hydroxypalmitoyl-[acyl-carrier protein] -> H2O + Trans-Hexadec-2-enoyl-[acyl-carrier protein]  (cytosol)
   Genes: WP_008515668.1

27. Enoyl-[acyl-carrier-protein] reductase (NADH) (n-C16:0), EC 1.3.1.9
   H+ + NADH + Trans-Hexadec-2-enoyl-[acyl-carrier protein] -> NAD+ + Palmitoyl-ACP (n-C16:0ACP)  (cytosol)
   Genes: WP_008517001.1

28. 3-oxoacyl-[acyl-carrier-protein] synthase (n-C18:0), EC 2.3.1.41
   H+ + Malonyl-[acyl-carrier protein] + Palmitoyl-ACP (n-C16:0ACP) -> 3-Oxooctadecanoyl-[acyl-carrier protein] + Acyl carrier protein + CO2  (cytosol)
   Genes: WP_008517000.1 or WP_008517006.1

29. 3-oxoacyl-[acyl-carrier-protein] reductase (n-C18:0), EC 1.1.1.100
   3-Oxooctadecanoyl-[acyl-carrier protein] + H+ + NADPH <-> (R)-3-Hydroxyoctadecanoyl-[acyl-carrier protein] + NADP+  (cytosol)
   Genes: WP_008517003.1

30. 3-hydroxyacyl-[acyl-carrier-protein] dehydratase (n-C18:0), EC 4.2.1.61
   (R)-3-Hydroxyoctadecanoyl-[acyl-carrier protein] -> H2O + Trans-octadec-2-enoyl-[acyl-carrier protein]  (cytosol)
   Genes: WP_008515668.1

31. Enoyl-[acyl-carrier-protein] reductase (NADH) (n-C18:0), EC 1.3.1.9
   H+ + NADH + Trans-octadec-2-enoyl-[acyl-carrier protein] -> NAD+ + Octadecanoyl-ACP (n-C18:0ACP)  (cytosol)
   Genes: WP_008517001.1

32. Acyl-[acyl-carrier-protein] synthetase  (n-C16:0), EC 6.2.1.20
   Acyl carrier protein + ATP + Hexadecanoate (n-C16:0) -> AMP + Palmitoyl-ACP (n-C16:0ACP) + Diphosphate  (cytosol)

33. Acyl-[acyl-carrier-protein] synthetase  (n-C16:1)
   Acyl carrier protein + ATP + Hexadecenoate (n-C16:1) -> AMP + Cis-hexadec-9-enoyl-[acyl-carrier protein] (n-C16:1) + Diphosphate  (cytosol)

34. 3-oxoacyl-[acyl-carrier-protein] synthase (n-C18:1), EC 2.3.1.179
   H+ + Cis-hexadec-9-enoyl-[acyl-carrier protein] (n-C16:1) + Malonyl-[acyl-carrier protein] -> 3-oxo-cis-vacc-11-enoyl-[acyl-carrier protein] + Acyl carrier protein + CO2  (cytosol)
   Genes: WP_008517000.1 or WP_008517006.1

35. 3-oxoacyl-[acyl-carrier-protein] reductase (n-C18:1), EC 1.1.1.100
   3-oxo-cis-vacc-11-enoyl-[acyl-carrier protein] + H+ + NADPH -> (R)-3-hydroxy-cis-vacc-11-enoyl-[acyl-carrier protein] + NADP+  (cytosol)
   Genes: WP_008517003.1

36. 3-hydroxyacyl-[acyl-carrier-protein] dehydratase (n-C18:1), EC 4.2.1.61
   (R)-3-hydroxy-cis-vacc-11-enoyl-[acyl-carrier protein] -> H2O + Trans-3-cis-11-vacceoyl-[acyl-carrier protein]  (cytosol)
   Genes: WP_008515668.1

37. Enoyl-[acyl-carrier-protein] reductase (NADH) (n-C18:1), EC 1.3.1.9
   H+ + NADH + Trans-3-cis-11-vacceoyl-[acyl-carrier protein] -> NAD+ + Cis-octadec-11-enoyl-[acyl-carrier protein] (n-C18:1)  (cytosol)
   Genes: WP_008517001.1

38. Trans-2-decenoyl-ACP isomerase
   Trans-Dec-2-enoyl-[acyl-carrier protein] <-> Cis-dec-3-enoyl-[acyl-carrier protein] (n-C10:1)  (cytosol)

39. 3-oxoacyl-[acyl-carrier-protein] synthase (n-C12:1), EC 2.3.1.41
   Cis-dec-3-enoyl-[acyl-carrier protein] (n-C10:1) + H+ + Malonyl-[acyl-carrier protein] -> 3-oxo-cis-dodec-5-enoyl-[acyl-carrier protein] + Acyl carrier protein + CO2  (cytosol)
   Genes: WP_008517000.1 or WP_008517006.1

40. 3-oxoacyl-[acyl-carrier-protein] reductase (n-C12:1), EC 1.1.1.100
   3-oxo-cis-dodec-5-enoyl-[acyl-carrier protein] + H+ + NADPH -> (R)-3-hydroxy-cis-dodec-5-enoyl-[acyl-carrier protein] + NADP+  (cytosol)
   Genes: WP_008517003.1

41. 3-hydroxyacyl-[acyl-carrier-protein] dehydratase (n-C12:1), EC 4.2.1.61
   (R)-3-hydroxy-cis-dodec-5-enoyl-[acyl-carrier protein] -> H2O + Trans-3-cis-5-dodecenoyl-[acyl-carrier protein]  (cytosol)
   Genes: WP_008515668.1

42. Enoyl-[acyl-carrier-protein] reductase (NADH) (n-C12:1), EC 1.3.1.9
   H+ + NADH + Trans-3-cis-5-dodecenoyl-[acyl-carrier protein] -> Cis-dodec-5-enoyl-[acyl-carrier protein] (n-C12:1) + NAD+  (cytosol)
   Genes: WP_008517001.1

43. 3-oxoacyl-[acyl-carrier-protein] synthase (n-C14:1), EC 2.3.1.41
   Cis-dodec-5-enoyl-[acyl-carrier protein] (n-C12:1) + H+ + Malonyl-[acyl-carrier protein] -> 3-oxo-cis-myristol-7-eoyl-[acyl-carrier protein] + Acyl carrier protein + CO2  (cytosol)
   Genes: WP_008517000.1 or WP_008517006.1

44. 3-oxoacyl-[acyl-carrier-protein] reductase (n-C14:1), EC 1.1.1.100
   3-oxo-cis-myristol-7-eoyl-[acyl-carrier protein] + H+ + NADPH -> (R)-3-hydroxy-cis-myristol-7-eoyl-[acyl-carrier protein] + NADP+  (cytosol)
   Genes: WP_008517003.1

45. 3-hydroxyacyl-[acyl-carrier-protein] dehydratase (n-C14:1), EC 4.2.1.61
   (R)-3-hydroxy-cis-myristol-7-eoyl-[acyl-carrier protein] -> H2O + Trans-3-cis-7-myristoleoyl-[acyl-carrier protein]  (cytosol)
   Genes: WP_008515668.1

46. Enoyl-[acyl-carrier-protein] reductase (NADH) (n-C14:1), EC 1.3.1.9
   H+ + NADH + Trans-3-cis-7-myristoleoyl-[acyl-carrier protein] -> NAD+ + Cis-tetradec-7-enoyl-[acyl-carrier protein] (n-C14:1)  (cytosol)
   Genes: WP_008517001.1

47. 3-oxoacyl-[acyl-carrier-protein] synthase (n-C16:1), EC 2.3.1.41
   H+ + Malonyl-[acyl-carrier protein] + Cis-tetradec-7-enoyl-[acyl-carrier protein] (n-C14:1) -> 3-oxo-cis-palm-9-eoyl-[acyl-carrier protein] + Acyl carrier protein + CO2  (cytosol)
   Genes: WP_008517000.1 or WP_008517006.1

48. 3-oxoacyl-[acyl-carrier-protein] reductase (n-C16:1), EC 1.1.1.100
   3-oxo-cis-palm-9-eoyl-[acyl-carrier protein] + H+ + NADPH -> (R)-3-hydroxy-cis-palm-9-eoyl-[acyl-carrier protein] + NADP+  (cytosol)
   Genes: WP_008517003.1

49. 3-hydroxyacyl-[acyl-carrier-protein] dehydratase (n-C16:1), EC 4.2.1.61
   (R)-3-hydroxy-cis-palm-9-eoyl-[acyl-carrier protein] -> H2O + Trans-3-cis-9-palmitoleoyl-[acyl-carrier protein]  (cytosol)
   Genes: WP_008515668.1

50. Enoyl-[acyl-carrier-protein] reductase (NADH) (n-C16:1), EC 1.3.1.9
   H+ + NADH + Trans-3-cis-9-palmitoleoyl-[acyl-carrier protein] -> Cis-hexadec-9-enoyl-[acyl-carrier protein] (n-C16:1) + NAD+  (cytosol)
   Genes: WP_008517001.1

51. D-alanine-D-alanine ligase (reversible), EC 6.3.2.4
   2 D-Alanine + ATP <-> ADP + D-Alanyl-D-alanine + H+ + Phosphate  (cytosol)
   Genes: WP_008517309.1

52. UDP-N-acetylmuramoyl-L-alanyl-D-glutamyl-meso-2,6-diaminopimeloyl-D-alanyl-D-alanine synthetase, EC 6.3.2.10
   D-Alanyl-D-alanine + ATP + UDP-N-acetylmuramoyl-L-alanyl-D-gamma-glutamyl-meso-2,6-diaminopimelate -> ADP + H+ + Phosphate + UDP-N-acetylmuramoyl-L-alanyl-D-glutamyl-meso-2,6-diaminopimeloyl-D-alanyl-D-alanine  (cytosol)
   Genes: WP_008513901.1 or WP_040378636.1

53. Phospho-N-acetylmuramoyl-pentapeptide-transferase (meso-2,6-diaminopimelate), EC 2.7.8.13
   Undecaprenyl phosphate + UDP-N-acetylmuramoyl-L-alanyl-D-glutamyl-meso-2,6-diaminopimeloyl-D-alanyl-D-alanine -> Undecaprenyl-diphospho-N-acetylmuramoyl-L-alanyl-D-glutamyl-meso-2,6-diaminopimeloyl-D-alanyl-D-alanine + UMP  (cytosol)
   Genes: WP_008516031.1

54. UDP-N-acetylglucosamine-N-acetylmuramyl-(pentapeptide)pyrophosphoryl-undecaprenol N-acetylglucosamine transferase, EC 2.4.1.227
   UDP-N-acetyl-D-glucosamine + Undecaprenyl-diphospho-N-acetylmuramoyl-L-alanyl-D-glutamyl-meso-2,6-diaminopimeloyl-D-alanyl-D-alanine -> H+ + Undecaprenyl-diphospho-N-acetylmuramoyl-(N-acetylglucosamine)-L-ala-D-glu-meso-2,6-diaminopimeloyl-D-ala-D-ala + UDP  (cytosol)
   Genes: WP_008516027.1

55. PBP substrate translocator
   Undecaprenyl-diphospho-N-acetylmuramoyl-(N-acetylglucosamine)-L-ala-D-glu-meso-2,6-diaminopimeloyl-D-ala-D-ala [cytosol] <-> Undecaprenyl-diphospho-N-acetylmuramoyl-(N-acetylglucosamine)-L-ala-D-glu-meso-2,6-diaminopimeloyl-D-ala-D-ala [extracellular space]
   Genes: WP_008515284.1

56. Murein polymerizing transglycosylase 2 (three linked units)
   Two linked disacharide pentapeptide murein units (uncrosslinked, middle of chain) + Undecaprenyl-diphospho-N-acetylmuramoyl-(N-acetylglucosamine)-L-ala-D-glu-meso-2,6-diaminopimeloyl-D-ala-D-ala -> H+ + Three linked disacharide pentapeptide murein units (uncrosslinked, middle of chain) + Undecaprenyl diphosphate  (extracellular space)
   Genes: WP_008518321.1

57. Murein crosslinking transpeptidase 1A:(A2pm->D-ala) (periplasm)
   Three linked disacharide pentapeptide murein units (uncrosslinked, middle of chain) -> 2 D-Alanine + Three disacharide linked murein units (pentapeptide crosslinked tetrapeptide (A2pm->D-ala) tetrapeptide corsslinked tetrapeptide (A2pm->D-ala)) (middle of chain)  (extracellular space)
   Genes: WP_008518321.1

58. Murein D,D-carboxypeptidase (murein5px4px4p) (periplasm), EC 3.4.16.4
   H2O + Three disacharide linked murein units (pentapeptide crosslinked tetrapeptide (A2pm->D-ala) tetrapeptide corsslinked tetrapeptide (A2pm->D-ala)) (middle of chain) -> D-Alanine + Three disacharide linked murein units (tetrapeptide crosslinked tetrapeptide (A2pm->D-ala) & tetrapeptide corsslinked tetrapeptide (A2pm->D-ala)) (middle of chain)  (extracellular space)
   Genes: WP_083798617.1 or WP_083798675.1

59. Undecaprenyl-diphosphatase (periplasm)
   H2O + Undecaprenyl diphosphate -> H+ + Phosphate + Undecaprenyl phosphate  (extracellular space)
   Genes: WP_008518903.1

60. Murein polymerizing transglycosylase
   2 Undecaprenyl-diphospho-N-acetylmuramoyl-(N-acetylglucosamine)-L-ala-D-glu-meso-2,6-diaminopimeloyl-D-ala-D-ala -> 2 H+ + Two linked disacharide pentapeptide murein units (uncrosslinked, middle of chain) + 2 Undecaprenyl diphosphate  (extracellular space)
   Genes: WP_008518321.1

61. Murein crosslinking transpeptidase 1A:(A2pm->D-ala) (periplasm)
   Two linked disacharide pentapeptide murein units (uncrosslinked, middle of chain) -> D-Alanine + Two disacharide linked murein units, pentapeptide crosslinked tetrapeptide (A2pm->D-ala) (middle of chain)  (extracellular space)
   Genes: WP_008518321.1

62. Murein D,D-carboxypeptidase (murein5px4p) (periplasm), EC 3.4.16.4
   H2O + Two disacharide linked murein units, pentapeptide crosslinked tetrapeptide (A2pm->D-ala) (middle of chain) -> D-Alanine + Two disacharide linked murein units, tetrapeptide corsslinked tetrapeptide (A2pm->D-ala) (middle of chain)  (extracellular space)
   Genes: WP_083798617.1 or WP_083798675.1

63. Murein crosslinking transpeptidase 1B:(A2pm->A2pm) (periplasm)
   Two linked disacharide pentapeptide murein units (uncrosslinked, middle of chain) -> D-Alanyl-D-alanine + Two disacharide linked murein units, pentapeptide corsslinked tripeptide (A2pm->A2pm) (middle of chain)  (extracellular space)
   Genes: WP_008518321.1

64. Murein D,D-carboxypeptidase (murein5p5p) (periplasm), EC 3.4.16.4
   H2O + Two linked disacharide pentapeptide murein units (uncrosslinked, middle of chain) -> D-Alanine + Two linked disacharide pentapeptide and tetrapeptide murein units (uncrosslinked, middle of chain)  (extracellular space)
   Genes: WP_083798617.1 or WP_083798675.1

65. Murein D,D-carboxypeptidase (murein5p4p) (periplasm), EC 3.4.16.4
   H2O + Two linked disacharide pentapeptide and tetrapeptide murein units (uncrosslinked, middle of chain) -> D-Alanine + Two linked disacharide tetrapeptide murein units (uncrosslinked, middle of chain)  (extracellular space)
   Genes: WP_083798617.1 or WP_083798675.1

66. Fatty-acid-CoA ligase (decanoate transport via vectoral Co-A coupling)
   ATP [cytosol] + CoA [cytosol] + Decanoate (n-C10:0) [periplasm] + H+ [periplasm] -> AMP [cytosol] + Decanoyl-CoA (n-C10:0CoA) [cytosol] + H+ [cytosol] + Diphosphate [cytosol]
   Genes: WP_008515213.1 or WP_008516392.1 or WP_008516775.1

67. Fatty-acid-CoA ligase (dodecanoate transport via vectoral Co-A coupling)
   ATP [cytosol] + CoA [cytosol] + Dodecanoate (n-C12:0) [periplasm] + H+ [periplasm] -> AMP [cytosol] + Dodecanoyl-CoA (n-C12:0CoA) [cytosol] + H+ [cytosol] + Diphosphate [cytosol]
   Genes: WP_008515213.1 or WP_008516392.1 or WP_008516775.1

68. Fatty-acid-CoA ligase (tetradecanoate transport via vectoral Co-A coupling)
   ATP [cytosol] + CoA [cytosol] + H+ [periplasm] + Tetradecanoate (n-C14:0) [periplasm] -> AMP [cytosol] + H+ [cytosol] + Diphosphate [cytosol] + Tetradecanoyl-CoA (n-C14:0CoA) [cytosol]
   Genes: WP_008515213.1 or WP_008516392.1 or WP_008516775.1

69. Fatty-acid-CoA ligase (tetradecenoate transport via vectoral Co-A coupling)
   ATP [cytosol] + CoA [cytosol] + H+ [periplasm] + Tetradecenoate (n-C14:1) [periplasm] -> AMP [cytosol] + H+ [cytosol] + Diphosphate [cytosol] + Tetradecenoyl-CoA (n-C14:1CoA) [cytosol]
   Genes: WP_008515213.1 or WP_008516392.1 or WP_008516775.1

70. Fatty-acid-CoA ligase (hexadecanoate transport via vectoral Co-A coupling)
   ATP [cytosol] + CoA [cytosol] + H+ [periplasm] + Hexadecanoate (n-C16:0) [periplasm] -> AMP [cytosol] + H+ [cytosol] + Palmitoyl-CoA (n-C16:0CoA) [cytosol] + Diphosphate [cytosol]
   Genes: WP_008515213.1 or WP_008516392.1 or WP_008516775.1

71. Fatty-acid-CoA thioesterase (hexadecanoate), EC 3.1.2.22
   H2O + Palmitoyl-CoA (n-C16:0CoA) -> CoA + H+ + Hexadecanoate (n-C16:0)  (cytosol)

72. Fatty-acid-CoA ligase (hexadecenoate transport via vectoral Co-A coupling)
   ATP [cytosol] + CoA [cytosol] + H+ [periplasm] + Hexadecenoate (n-C16:1) [periplasm] -> AMP [cytosol] + H+ [cytosol] + Hexadecenoyl-CoA (n-C16:1CoA) [cytosol] + Diphosphate [cytosol]
   Genes: WP_008515213.1 or WP_008516392.1 or WP_008516775.1

73. Fatty-acid-CoA thioesterase (hexadecenoate)
   H2O + Hexadecenoyl-CoA (n-C16:1CoA) -> CoA + H+ + Hexadecenoate (n-C16:1)  (cytosol)

74. Fatty-acid-CoA ligase (octadecanoate transport via vectoral Co-A coupling)
   ATP [cytosol] + CoA [cytosol] + H+ [periplasm] + Octadecanoate (n-C18:0) [periplasm] -> AMP [cytosol] + H+ [cytosol] + Diphosphate [cytosol] + Stearoyl-CoA (n-C18:0CoA) [cytosol]
   Genes: WP_008515213.1 or WP_008516392.1 or WP_008516775.1

75. Fatty-acid-CoA thioesterase (octadecanoate), EC 3.1.2.2
   H2O + Stearoyl-CoA (n-C18:0CoA) -> CoA + H+ + Octadecanoate (n-C18:0)  (cytosol)

76. Fatty-acid-CoA ligase (octadecenoate transport via vectoral Co-A coupling)
   ATP [cytosol] + CoA [cytosol] + H+ [periplasm] + Octadecenoate (n-C18:1) [periplasm] -> AMP [cytosol] + H+ [cytosol] + Octadecenoyl-CoA (n-C18:1CoA) [cytosol] + Diphosphate [cytosol]
   Genes: WP_008515213.1 or WP_008516392.1 or WP_008516775.1

77. Fatty-acid-CoA thioesterase (octadecenoate)
   H2O + Octadecenoyl-CoA (n-C18:1CoA) -> CoA + H+ + Octadecenoate (n-C18:1)  (cytosol)

78. Fatty-acid-CoA ligase (hexanoate transport via vectoral Co-A coupling)
   ATP [cytosol] + CoA [cytosol] + H+ [periplasm] + Hexanoate (n-C6:0) [periplasm] -> AMP [cytosol] + H+ [cytosol] + Hexanoyl-CoA (n-C6:0CoA) [cytosol] + Diphosphate [cytosol]
   Genes: WP_008515213.1 or WP_008516392.1 or WP_008516775.1

79. Fatty-acid-CoA ligase (octanoate transport via vectoral Co-A coupling)
   ATP [cytosol] + CoA [cytosol] + H+ [periplasm] + Octanoate (n-C8:0) [periplasm] -> AMP [cytosol] + H+ [cytosol] + Octanoyl-CoA (n-C8:0CoA) [cytosol] + Diphosphate [cytosol]
   Genes: WP_008515213.1 or WP_008516392.1 or WP_008516775.1

80. Glucosamine-1-phosphate N-acetyltransferase, EC 2.3.1.157
   Acetyl-CoA + D-Glucosamine 1-phosphate -> N-Acetyl-D-glucosamine 1-phosphate + CoA + H+  (cytosol)
   Genes: WP_008514059.1 or WP_008516517.1 or WP_008516697.1 or WP_008518133.1

81. UDP-N-acetylglucosamine diphosphorylase, EC 2.7.7.23
   N-Acetyl-D-glucosamine 1-phosphate + H+ + UTP -> Diphosphate + UDP-N-acetyl-D-glucosamine  (cytosol)
   Genes: WP_008514059.1 or WP_008516517.1 or WP_008516697.1 or WP_008518133.1

82. UDP-N-acetylglucosamine 1-carboxyvinyltransferase, EC 2.5.1.7
   Phosphoenolpyruvate + UDP-N-acetyl-D-glucosamine -> Phosphate + UDP-N-acetyl-3-O-(1-carboxyvinyl)-D-glucosamine  (cytosol)
   Genes: WP_008516555.1 or WP_008517410.1

83. UDP-N-acetylenolpyruvoylglucosamine reductase, EC 1.3.1.98
   H+ + NADPH + UDP-N-acetyl-3-O-(1-carboxyvinyl)-D-glucosamine -> NADP+ + UDP-N-acetylmuramate  (cytosol)
   Genes: WP_008515849.1 or WP_008516025.1

84. UDP-N-acetylmuramoyl-L-alanine synthetase, EC 6.3.2.8
   L-Alanine + ATP + UDP-N-acetylmuramate -> ADP + H+ + Phosphate + UDP-N-acetylmuramoyl-L-alanine  (cytosol)
   Genes: WP_008514196.1

85. UDP-N-acetylmuramoyl-L-alanyl-D-glutamate synthetase, EC 6.3.2.9
   ATP + D-Glutamate + UDP-N-acetylmuramoyl-L-alanine -> ADP + H+ + Phosphate + UDP-N-acetylmuramoyl-L-alanyl-D-glutamate  (cytosol)
   Genes: WP_008516030.1

86. UDP-N-acetylmuramoyl-L-alanyl-D-glutamyl-meso-2,6-diaminopimelate synthetase, EC 6.3.2.13
   Meso-2,6-Diaminoheptanedioate + ATP + UDP-N-acetylmuramoyl-L-alanyl-D-glutamate -> ADP + H+ + Phosphate + UDP-N-acetylmuramoyl-L-alanyl-D-gamma-glutamyl-meso-2,6-diaminopimelate  (cytosol)
   Genes: WP_008516036.1

87. UTP-glucose-1-phosphate uridylyltransferase (irreversible), EC 2.7.7.9
   D-Glucose 1-phosphate + H+ + UTP -> Diphosphate + UDPglucose  (cytosol)
   Genes: WP_008516964.1

88. UDPglucose 6-dehydrogenase, EC 1.1.1.22
   H2O + 2 NAD+ + UDPglucose -> 3 H+ + 2 NADH + UDP-D-glucuronate  (cytosol)
   Genes: WP_008516474.1 or WP_008516960.1

89. GDP-mannose phyrophosphatase, EC 3.6.1.21
   GDP-D-mannose + H2O -> GMP + 2 H+ + D-Mannose 1-phosphate  (cytosol)

90. Glutamine-fructose-6-phosphate transaminase, EC 2.6.1.16
   D-Fructose 6-phosphate + L-Glutamine -> D-Glucosamine 6-phosphate + L-Glutamate  (cytosol)
   Genes: WP_008514057.1

91. Phosphoglucosamine mutase, EC 5.4.2.10
   D-Glucosamine 1-phosphate <-> D-Glucosamine 6-phosphate  (cytosol)
   Genes: WP_008514056.1

92. Glutamate racemase, EC 5.1.1.3
   D-Glutamate <-> L-Glutamate  (cytosol)
   Genes: WP_008516781.1

93. Murein D,D-carboxypeptidase (murein5p3p) (periplasm), EC 3.4.16.4
   H2O + Two linked disacharide pentapeptide and tripeptide murein units (uncrosslinked, middle of chain) -> D-Alanine + Two linked disacharide tetrapeptide and tripeptide murein units (uncrosslinked, middle of chain)  (extracellular space)
   Genes: WP_083798617.1 or WP_083798675.1

94. Undecaprenyl-diphosphatase
   H2O + Undecaprenyl diphosphate -> H+ + Phosphate + Undecaprenyl phosphate  (cytosol)
   Genes: WP_008513773.1 or WP_008518903.1

Subsystem: Cell Envelope Biosynthesis